# Chromatin organisation > post-translational histone modification > PRC1 bifunctional histone ubiquitination and methylation reader complex

Organism: Oryza brachyantha
Source: MapMan bin assignment (PLAZA 5.0)

Chromatin organisation > post-translational histone modification > PRC1 bifunctional histone ubiquitination and methylation reader complex > core components (8):
- LOC102703333 (WD repeat and HMG-box DNA-binding protein 1)
- LOC102708662 (putative E3 ubiquitin-protein ligase RING1a)
- LOC102714676 (probable chromo domain-containing protein LHP1)
- LOC102719193 (E3 ubiquitin protein ligase DRIP2)
- OB03G40730
- OB03G44370
- OB05G29120
- OB12G24660

Chromatin organisation > post-translational histone modification > PRC1 bifunctional histone ubiquitination and methylation reader complex > associated factors (16):
LOC102702938 LOC102707793 LOC102707946 LOC102708749 LOC102713594 LOC102713835 LOC102721176 LOC102721805 OB01G13750 OB03G44480 OB04G21120 OB05G24700 OB07G14170 OB07G24510 OB07G27390 OB09G15860

Identifier: 12.3.6
Parent bin: Chromatin organisation > post-translational histone modification
Child terms with annotated genes: Chromatin organisation > post-translational histone modification > PRC1 bifunctional histone ubiquitination and methylation reader complex > core components (8); Chromatin organisation > post-translational histone modification > PRC1 bifunctional histone ubiquitination and methylation reader complex > associated factors (16)
